Butanoate metabolism - Brumicola nitratireducens
KEGG pathway gni00650
Organism: Brumicola nitratireducens (Prokaryotes > Bacteria > other Gammaproteobacteria > Brumicola)
Genes are placed on KEGG's reference pathway by orthology. The organism may not use every step.
Class: Metabolism > Carbohydrate metabolism

Ketone body biosynthesis, acetyl-CoA => acetoacetate/3-hydroxybutyrate/acetone (module M00088, partly present):
1. Acetyl-CoA <=> Acetoacetyl-CoA. 2 Acetyl-CoA <=> CoA + Acetoacetyl-CoA (R00238, EC 2.3.1.16, 2.3.1.9). Catalysed by acetyl-CoA C-acetyltransferase: GNIT_0230, GNIT_1701; acetyl-CoA acyltransferase: GNIT_3171.
2. Acetoacetyl-CoA + Acetyl-CoA => (S)-3-Hydroxy-3-methylglutaryl-CoA. Reaction R01978. No gene is listed for this step.
3. (S)-3-Hydroxy-3-methylglutaryl-CoA => Acetoacetate + Acetyl-CoA. (S)-3-Hydroxy-3-methylglutaryl-CoA <=> Acetyl-CoA + Acetoacetate (R01360, EC 4.1.3.4). Catalysed by hydroxymethylglutaryl-CoA lyase: GNIT_1695, GNIT_3182.
4. Acetoacetate <=> (R)-3-Hydroxybutanoate. (R)-3-Hydroxybutanoate + NAD+ <=> Acetoacetate + NADH + H+ (R01361, EC 1.1.1.30). Catalysed by 3-hydroxybutyrate dehydrogenase: bdh (GNIT_2184).
5. From the product of step 3: Acetoacetate => Acetone. Reaction R01366. No gene is listed for this step.

Further reactions:
L-Glutamate => 4-Aminobutanoate. L-Glutamate <=> 4-Aminobutanoate + CO2 (R00261, EC 4.1.1.15). Catalysed by glutamate decarboxylase: gadB (GNIT_2987).
Acetoacetate <=> Acetoacetyl-CoA. Succinyl-CoA + Acetoacetate <=> Succinate + Acetoacetyl-CoA (R00410, EC 2.8.3.5). Catalysed by 3-oxoacid CoA-transferase subunit A: scoA (GNIT_1960); 3-oxoacid CoA-transferase subunit B: scoB (GNIT_1961).
Succinate <=> Fumarate. Quinone + Succinate <=> Hydroquinone + Fumarate (R02164, EC 1.3.5.1). Catalysed by succinate dehydrogenase flavoprotein subunit: sdhA (GNIT_2031); succinate dehydrogenase iron-sulfur subunit: sdhB (GNIT_2030); succinate dehydrogenase cytochrome b subunit: sdhC (GNIT_2033); succinate dehydrogenase membrane anchor subunit: sdhD (GNIT_2032).
Pyruvate => (S)-2-Acetolactate. (S)-2-Acetolactate + CO2 <=> 2 Pyruvate (R00226, EC 2.2.1.6). Catalysed by acetolactate synthase I/II/III large subunit: ilvB (GNIT_2851), ilvB (GNIT_2968); acetolactate synthase I/III small subunit: ilvH (GNIT_2967).
Crotonoyl-CoA => Butanoyl-CoA. Butanoyl-CoA + NAD+ <=> Crotonoyl-CoA + NADH + H+ (R01171, EC 1.3.1.44). Catalysed by enoyl-[acyl-carrier protein] reductase / trans-2-enoyl-CoA reductase (NAD+): GNIT_0762.
Crotonoyl-CoA <=> (S)-3-Hydroxybutanoyl-CoA. (S)-3-Hydroxybutanoyl-CoA <=> Crotonoyl-CoA + H2O (R03026, EC 4.2.1.17). Catalysed by 3-hydroxyacyl-CoA dehydrogenase / enoyl-CoA hydratase / 3-hydroxybutyryl-CoA epimerase: fadJ (GNIT_1206); 3-hydroxyacyl-CoA dehydrogenase / enoyl-CoA hydratase / 3-hydroxybutyryl-CoA epimerase / enoyl-CoA isomerase: fadB (GNIT_2932).
(S)-3-Hydroxybutanoyl-CoA <=> Acetoacetyl-CoA. (S)-3-Hydroxybutanoyl-CoA + NAD+ <=> Acetoacetyl-CoA + NADH + H+ (R01975, EC 1.1.1.35). Catalysed by 3-hydroxyacyl-CoA dehydrogenase / enoyl-CoA hydratase / 3-hydroxybutyryl-CoA epimerase: fadJ; 3-hydroxyacyl-CoA dehydrogenase / enoyl-CoA hydratase / 3-hydroxybutyryl-CoA epimerase / enoyl-CoA isomerase: fadB; 3-hydroxyacyl-CoA dehydrogenase: fadN (GNIT_0114), fadN (GNIT_1561).
(S)-3-Hydroxybutanoyl-CoA <=> (R)-3-Hydroxybutanoyl-CoA (R03276, EC 5.1.2.3). Catalysed by 3-hydroxyacyl-CoA dehydrogenase / enoyl-CoA hydratase / 3-hydroxybutyryl-CoA epimerase: fadJ; 3-hydroxyacyl-CoA dehydrogenase / enoyl-CoA hydratase / 3-hydroxybutyryl-CoA epimerase / enoyl-CoA isomerase: fadB.
(R)-3-Hydroxybutanoyl-CoA <=> Acetoacetyl-CoA. (R)-3-Hydroxybutanoyl-CoA + NADP+ <=> Acetoacetyl-CoA + NADPH + H+ (R01977, EC 1.1.1.36). Catalysed by acetoacetyl-CoA reductase: phbB (GNIT_0404).
(R)-3-Hydroxybutanoyl-CoA <=> Poly-beta-hydroxybutyrate. n (R)-3-Hydroxybutanoyl-CoA <=> Poly-beta-hydroxybutyrate + n CoA (R04254, EC 2.3.1.304). Catalysed by poly[(R)-3-hydroxyalkanoate] polymerase subunit PhaC: phbC (GNIT_0410), phbC (GNIT_3411).
Poly-beta-hydroxybutyrate <=> (R)-3-((R)-3-Hydroxybutanoyloxy)butanoate. Poly-beta-hydroxybutyrate + H2O <=> Poly[(R)-3-hydroxybutanoate]x + (R)-3-((R)-3-Hydroxybutanoyloxy)butanoate (R05118, EC 3.1.1.75). Catalysed by poly(3-hydroxybutyrate) depolymerase: phaZ (GNIT_0406).
Glutaconyl-1-CoA => Crotonoyl-CoA. Glutaconyl-1-CoA <=> Crotonoyl-CoA + CO2 (R03028, EC 1.3.8.6, 7.2.4.5). Catalysed by carboxybiotin decarboxylase: oadB (GNIT_2323).
